EMBL GEMs Acinetobacter tandoii DSM 14970 CIP 107469: Exchange and demand reactions
Organism: Acinetobacter tandoii DSM 14970 CIP 107469
158 reactions.

Boundary reactions, extracellular space, both ways: D-Glucose; H2O; H+; 2-Phosphoglycolate; 3,4-Dihydroxybenzoate; 3,4-Dihydroxy-trans-cinnamate; 3,4-Dihydroxyphenylacetaldehyde; L-Leucine; 3-Methylbutanoic acid; L-alanine-D-glutamate-meso-2,6-diaminoheptanedioate; 4-Hydroxybenzoate; 4-Hydroxyphenylacetaldehyde; L-Alanine; Chloride; 5-Methylthio-D-ribose; L-Arabinose; 4-Aminobutanoate; Acetaldehyde; Acetate; Choline; Phosphate; Ammonium; Adenine; 2-Oxoglutarate; L-Malate; L-Asparagine; D-Alanine; Glycine; L-Serine; L-Threonine; L-Arginine; Allantoin; Fe3+; L-Lysine; Ornithine; L-Aspartate; L-Phenylalanine; Arsenite; Arsenate; Potassium; L-Proline; Beta-Alanine; Methanol; R R 2 3 Butanediol; Butanesulfonate; Butanesulfonate; Butyrate (n-C4:0); Benzoate; Calcium; Choline sulfate; Citrate; Magnesium; Mn2+; Co2+; Zinc; Succinate; Formate; Oxalate; CO2; Coniferol; P-Cresol; Cytosine; Cu2+; Cu+; O2; L-Cystathionine; L-Glutamate; Diacetyl; Decanoate (n-C10:0); D-Lactate; Dopamine; D-Serine; D-Galacturonate; Ethanolamine; Ethanesulfonate; Ethanesulfonate; Ethanol; H2; Fe2+; Fumarate; Reduced glutathione; D-Gluconate; D-Glucuronate; Glycine betaine; Glycolate; Glycerol; Oxidized glutathione; Hydrogen peroxide; Guanine; Hydrogen sulfide; 3-hydroxycinnamic acid; Hexanesulfonate; L-Histidine; 4-Hydroxyphenylacetate; 3-(3-hydroxy-phenyl)propionate; Hypoxanthine; Taurine; Isobutyrate; Isocitrate; L-Isoleucine; Isethionic acid; Isethionate; KDO(2)-lipid IV(A); L-Lactate; D-Malate; L-Methionine; S-Methyl-L-methionine; Molybdate; Methanesulfonate; Nitrite; Nitrate; Nitric oxide; Oxaloacetate; Undecaprenyl diphosphate galactose-rhamnose-mannose-abequose-acetyl; Octanoate (n-C8:0); Orotate; Phenylacetic acid; Phenethylamine; Propionate (n-C3:0); 1-Propanol; Phenylpropanoate; L-Prolinylglycine; Putrescine; Pyridoxine; Pyruvate; Sulfate; L-Tryptophan; L-Tyrosine; L-Valine; Spermidine; Salmochelin-S4-Fe-III; Salmochelin-S4; Shikimate; Sulfite; Sulfur; Sulfoacetate; Sulfoacetate; Trans 4 Hydroxycinnamate; L-tartrate; Thiamin; Trimethylamine; Trimethylamine N-oxide; Toluene; Trehalose; Thiosulfate; Tyramine; Uracil; Vanillin; Vanillate; Xanthine.
Boundary reactions, extracellular space, both ways: Xanthosine.
Boundary reactions, cytosol, leaves the system: 2-Octaprenyl-6-hydroxyphenol; 5'-deoxyribose; Bis-molybdopterin guanine dinucleotide; Heme O; Lipoate (protein bound); (2R,4S)-2-methyl-2,3,3,4-tetrahydroxytetrahydrofuran; Siroheme.